L-leucine biosynthesis in Runella rosea

Class: Amino-acid biosynthesis. Proteins placed by automatic annotation (unreviewed entries).

Sub-pathway: L-leucine from 3-methyl-2-oxobutanoate
Step 2 of 4: 3-isopropylmalate dehydratase (EC 4.2.1.33). Genes: leuC (DR864_21730, A0A344TNG2), leuD (DR864_21735, A0A344TNG3)
  (2R,3S)-3-isopropylmalate = (2S)-2-isopropylmalate [RHEA:32287]
Step 3 of 4: 3-isopropylmalate dehydrogenase (EC 1.1.1.85). Genes: leuB (DR864_21745, A0A344TNG5)
  (2R,3S)-3-isopropylmalate + NAD(+) = 4-methyl-2-oxopentanoate + CO2 + NADH [RHEA:32271]
Step 4 of 4: branched-chain-amino-acid transaminase (EC 2.6.1.42). Genes: DR864_09975 (A0A344THB7)
  L-isoleucine + 2-oxoglutarate = (S)-3-methyl-2-oxopentanoate + L-glutamate [RHEA:24801]
  L-leucine + 2-oxoglutarate = 4-methyl-2-oxopentanoate + L-glutamate [RHEA:18321]
  L-valine + 2-oxoglutarate = 3-methyl-2-oxobutanoate + L-glutamate [RHEA:24813]
